# Citrate cycle (TCA cycle) - Lactobacillus apis
KEGG pathway lapi00020
Organism: Lactobacillus apis (Prokaryotes > Bacteria > Bacilli > Lactobacillus)
Projected from a reference pathway through KEGG orthologs, so not all of it need apply to this organism.
Only part of this genome's gene assignments is listed here.
Class: Metabolism > Carbohydrate metabolism

Reactions:
* Fumarate <=> (S)-Malate. (S)-Malate <=> Fumarate + H2O (R01082, EC 4.2.1.2). Catalysed by fumarate hydratase, class II: DKL56_04255.
